Organism: Halopelagius longus. Proteins placed by automatic annotation (unreviewed entries).

Sub-pathway: cob(II)yrinate a,c-diamide from sirohydrochlorin (anaerobic route)
Step 10 of 10: cobyrinate a,c-diamide synthase (glutamine-hydrolyzing) (EC 6.3.5.11). Genes: cbiA (DWB78_15670, A0A1H1FJH3)
  cob(II)yrinate + 2 L-glutamine + 2 ATP + 2 H2O = cob(II)yrinate a,c diamide + 2 L-glutamate + 2 ADP + 2 phosphate + 2 H(+) [RHEA:26289]

Sub-pathway: adenosylcobalamin from cob(II)yrinate a,c-diamide
Step 7 of 7: adenosylcobinamide-GDP ribazoletransferase (EC 2.7.8.26). Genes: cobS (DWB78_06190, A0A370IQP0)
  alpha-ribazole 5'-phosphate + adenosylcob(III)inamide-GDP = adenosylcob(III)alamin 5'-phosphate + GMP + H(+) [RHEA:23560]
  alpha-ribazole + adenosylcob(III)inamide-GDP = adenosylcob(III)alamin + GMP + H(+) [RHEA:16049]

Not placed at a step:
Other members. Genes: DWB78_00135 (A0A1H0ZEQ2), DWB78_00195 (A0A1H0ZFC7), DWB78_00200 (A0A1H0ZFS0), cobJ (DWB78_00140, A0A1H0ZFZ6), cobQ (DWB78_06165, A0A1H1DJ51)

Pathway: adenosylcobalamin biosynthesis (cofactor biosynthesis) in Halopelagius longus.
